One subsystem of EMBL GEMs Legionella tucsonensis ATCC 49180, a genome-scale metabolic model of Legionella tucsonensis ATCC 49180: 24 reactions and 8 genes.
The model file names no subsystems; reactions are grouped by the subsystem or pathway that their identifiers have in BiGG, VMH, KEGG or MetaCyc, so a group may be only a fragment of its pathway.

1. 2-oxobutanoate transport via diffusion (extracellular to periplasm)
   2-Oxobutanoate [extracellular space] <-> 2-Oxobutanoate [periplasm]
   Genes: WP_058519519.1 or WP_058520618.1

2. 3OXOADPt LPAREN ex RPAREN
   3-Oxoadipate [extracellular space] <-> 3-Oxoadipate [periplasm]

3. 4-hydroxybenzaldehyde transport via diffusion (extracellular to periplasm)
   4-Hydroxybenzaldehyde [extracellular space] <-> 4-Hydroxybenzaldehyde [periplasm]
   Genes: WP_058519519.1 or WP_058520618.1

4. 4-Hydroxybenzoate transport (extracellular)
   4-Hydroxybenzoate [extracellular space] <-> 4-Hydroxybenzoate [periplasm]
   Genes: WP_058519519.1 or WP_058520618.1

5. Arsenate transporter (extracellular to periplasm)
   Arsenate [extracellular space] <-> Arsenate [periplasm]
   Genes: WP_058519519.1 or WP_058520618.1

6. Butanol transport via diffusion (extracellular to periplasm)
   Butanol [extracellular space] <-> Butanol [periplasm]
   Genes: WP_058519519.1 or WP_058520618.1

7. Benzaldehyde transport via diffusion (Extra-organism to periplasm)
   Benzaldehyde [periplasm] <-> Benzaldehyde [extracellular space]
   Genes: WP_058519519.1 or WP_058520618.1

8. Benzoate transport via diffusion (extracellular to periplasm)
   Benzoate [extracellular space] <-> Benzoate [periplasm]
   Genes: WP_058519519.1 or WP_058520618.1

9. Fatty acid (dodecanoate) transport via facilitated irreversible diffusion (extracellular to periplasm)
   Dodecanoate (n-C12:0) [extracellular space] -> Dodecanoate (n-C12:0) [periplasm]
   Genes: WP_058520650.1

10. Guanine transport via diffusion (extracellular to periplasm)
   Guanine [extracellular space] <-> Guanine [periplasm]
   Genes: WP_058519519.1 or WP_058520618.1

11. Hexadecanoate transport via facilitated irreversible diffusion (extracellular to periplasm)
   Hexadecanoate (n-C16:0) [extracellular space] -> Hexadecanoate (n-C16:0) [periplasm]
   Genes: WP_058520650.1

12. Hexadecenoate transport via facilitated irreversible diffusion (extracellular to periplasm)
   Hexadecenoate (n-C16:1) [extracellular space] -> Hexadecenoate (n-C16:1) [periplasm]
   Genes: WP_058520650.1

13. Isobutyrate transport via diffusion (extracellular to periplasm)
   Isobutyrate [extracellular space] <-> Isobutyrate [periplasm]
   Genes: WP_058519519.1 or WP_058520618.1

14. KDO(2)-lipid IV A transport via vector (periplasm to extracellular)
   KDO(2)-lipid IV(A) [periplasm] -> KDO(2)-lipid IV(A) [extracellular space]

15. Octadecanoate transport via facilitated irreversible diffusion (extracellular to periplasm)
   Octadecanoate (n-C18:0) [extracellular space] -> Octadecanoate (n-C18:0) [periplasm]
   Genes: WP_058520650.1

16. Octadecenoate (n-C18:1) transport via facilitated irreversible diffusion (extracellular to periplasm)
   Octadecenoate (n-C18:1) [extracellular space] -> Octadecenoate (n-C18:1) [periplasm]
   Genes: WP_058520650.1

17. Oxalate:Formate antiporter (extracellular to periplasm)
   Oxalate [extracellular space] <-> Oxalate [periplasm]
   Genes: WP_058519519.1 or WP_058520618.1

18. Toluene  outer membrane porin transport
   Toluene [extracellular space] <-> Toluene [periplasm]
   Genes: WP_058519519.1 or WP_058520618.1 or WP_058521851.1

19. Tetradecanoate transport via facilitated irreversible diffusion (extracellular to periplasm)
   Tetradecanoate (n-C14:0) [extracellular space] -> Tetradecanoate (n-C14:0) [periplasm]
   Genes: WP_058520650.1

20. Tetradecenoate transport via facilitated irreversible diffusion (extracellular to periplasm)
   Tetradecenoate (n-C14:1) [extracellular space] -> Tetradecenoate (n-C14:1) [periplasm]
   Genes: WP_058520650.1

21. Novobiocin transport via diffusion (extracellular to periplasm)
   Novobiocin [extracellular space] <-> Novobiocin [periplasm]
   Genes: none (spontaneous)

22. Novobiocin transport via TolC system
   H+ [periplasm] + Novobiocin [periplasm] -> H+ [cytosol] + Novobiocin [extracellular space]
   Genes: (WP_058519580.1 and WP_058519833.1 and WP_058521677.1) or (WP_058519580.1 and WP_058519833.1 and WP_083498023.1)

23. Rifampin transport via diffusion (extracellular to periplasm)
   Rifampin [extracellular space] <-> Rifampin [periplasm]
   Genes: none (spontaneous)

24. Rifampin transport via TolC system
   H+ [periplasm] + Rifampin [periplasm] -> H+ [cytosol] + Rifampin [extracellular space]
   Genes: (WP_058519580.1 and WP_058519833.1 and WP_058521677.1) or (WP_058519580.1 and WP_058519833.1 and WP_083498023.1)

Subsystem: Transport, Outer Membrane